Pathway: Flagellar assembly - Rhizobium oryzihabitans
KEGG pathway roy02040
Organism: Rhizobium oryzihabitans (Prokaryotes > Bacteria > Alphaproteobacteria > Rhizobium)
Genes are placed on KEGG's reference pathway by orthology. The organism may not use every step.
Class: Cellular Processes > Cell motility

[Genes]
* fliE (G3A56_08315): flagellar hook-basal body complex protein FliE [K02408]
* fliF (G3A56_08460): flagellar M-ring protein FliF [K02409]
* fliG (G3A56_08265): flagellar motor switch protein FliG [K02410]
* fliI (G3A56_08295): flagellar protein export ATPase FliI [K02412; EC 7.4.2.8]
* G3A56_08345: flagellar basal body-associated FliL family protein [K02415]
* G3A56_08275: flagellar motor switch protein FliM [K02416]
* fliN (G3A56_08270): flagellar motor switch protein FliN [K02417]
* fliP (G3A56_08350): flagellar type III secretion system pore protein FliP [K02419]
* fliQ (G3A56_08185): flagellar biosynthesis protein FliQ [K02420]
* fliR (G3A56_08175): flagellar type III secretion system protein FliR [K02421]
* flhA (G3A56_08180): flagellar biosynthesis protein FlhA [K02400]
* flhB (G3A56_08260): flagellar biosynthesis protein FlhB [K02401]
* flgA (G3A56_08325): flagellar basal body P-ring formation protein FlgA [K02386]
* flgB (G3A56_08305): flagellar basal body rod protein FlgB [K02387]
* flgC (G3A56_08310): flagellar basal body rod protein FlgC [K02388]
* flgD (G3A56_08190): flagellar hook assembly protein FlgD [K02389]
* G3A56_08215: flagellar hook protein FlgE [K02390]
* flgF (G3A56_08290): flagellar basal-body rod protein FlgF [K02391]
* flgG (G3A56_08320): flagellar basal-body rod protein FlgG [K02392]
* G3A56_08340: flagellar basal body L-ring protein FlgH [K02393]
* G3A56_08330: flagellar basal body P-ring protein FlgI [K02394]
* flgK (G3A56_08210): flagellar hook-associated protein FlgK [K02396]
* G3A56_08250: flagellar protein FlaD [K02406]
* G3A56_08355: flagellin [K02406]
* G3A56_08360: flagellin [K02406]
* G3A56_08365: flagellar hook associated protein [K02406]
* motA (G3A56_08280): flagellar motor stator protein MotA [K02556]
* G3A56_08240: MotB family protein [K02557]
* G3A56_08230: flagellar hook-length control protein FliK [K10565]
* rpoD (G3A56_15115): RNA polymerase sigma factor RpoD [K03086]
* rpoN (G3A56_09800): RNA polymerase factor sigma-54 [K03092]
